L-isoleucine biosynthesis in Leptolinea tardivitalis

Class: Amino-acid biosynthesis. Proteins placed by automatic annotation (unreviewed entries).

Sub-pathway: 2-oxobutanoate from pyruvate
Step 1 of 3: (R)-citramalate synthase (EC 2.3.3.21). Genes: ADM99_02825 (A0A0P6XUU2)
  pyruvate + acetyl-CoA + H2O = (3R)-citramalate + CoA + H(+) [RHEA:19045]

Sub-pathway: L-isoleucine from 2-oxobutanoate
Step 1 of 4: acetolactate synthase (EC 2.2.1.6). Genes: ADM99_02790 (A0A0P6WWB6), ADM99_02795 (A0A0P6XD99)
  2 pyruvate + H(+) = (2S)-2-acetolactate + CO2 [RHEA:25249]
Step 3 of 4: dihydroxy-acid dehydratase (EC 4.2.1.9). Genes: ilvD (ADM99_02785, A0A0P6X1E2)
  (2R,3R)-2,3-dihydroxy-3-methylpentanoate = (S)-3-methyl-2-oxopentanoate + H2O [RHEA:27694]
  (2R)-2,3-dihydroxy-3-methylbutanoate = 3-methyl-2-oxobutanoate + H2O [RHEA:24809]
Step 4 of 4: branched-chain-amino-acid transaminase (EC 2.6.1.42). Genes: ilvE (ADM99_02835, A0A0P6WWD5)
  L-valine + 2-oxoglutarate = 3-methyl-2-oxobutanoate + L-glutamate [RHEA:24813]
  L-leucine + 2-oxoglutarate = 4-methyl-2-oxopentanoate + L-glutamate [RHEA:18321]
  L-isoleucine + 2-oxoglutarate = (S)-3-methyl-2-oxopentanoate + L-glutamate [RHEA:24801]

Not placed at a step:
Other members. Genes: ADM99_02800 (A0A0N8GLQ9)
